# Two-component system - Erythrobacteraceae bacterium WH01K
KEGG pathway ebk02020
Organism: Erythrobacteraceae bacterium WH01K (Prokaryotes > Bacteria > Alphaproteobacteria > unclassified Erythrobacteraceae)
Genes are placed on KEGG's reference pathway by orthology. The organism may not use every step.
Only part of this genome's gene assignments is listed here.
Class: Environmental Information Processing > Signal transduction

Two-component signal transduction systems enable bacteria to sense, respond, and adapt to changes in their environment or in their intracellular state. Each two-component system consists of a sensor protein-histidine kinase (HK) and a response regulator (RR). In the prototypical two-component pathway, the sensor HK phosphorylates its own conserved His residue in response to a signal(s) in the environment. Subsequently, the phosphoryl group of HK is transferred onto a specific Asp residue on the RR. The activated RR can then effect changes in cellular physiology, often by regulating gene expression. Two-component pathways thus often enable cells to sense and respond to stimuli by inducing changes in transcription.

[Genes]
* petA (PF049_01625): ubiquinol-cytochrome c reductase iron-sulfur subunit [K00411; EC 7.1.1.8]
* PF049_01620: cytochrome b/b6 [K00412]
* cydB (PF049_00715): cytochrome bd ubiquinol oxidase subunit II [K00426; EC 7.1.1.7]
* PF049_03430: [protein-PII] uridylyltransferase [K00990; EC 2.7.7.59]
* wecB (PF049_02170): UDP-N-acetylglucosamine 2-epimerase (non-hydrolysing) [K01791; EC 5.1.3.14]
* glnA (PF049_05510): glutamine synthetase [K01915; EC 6.3.1.2]
* PF049_09735: polysaccharide export protein [K01991]
* cpaB (PF049_05375): pilus assembly protein CpaB [K02279]
* dnaA (PF049_00005): chromosomal replication initiator protein [K02313]
* PF049_07975: Flp family type IVb pilin [K02651]
* rpoN (PF049_01125): RNA polymerase sigma-54 factor [K03092]
* phoB (PF049_08420): two-component system, OmpR family, phosphate regulon response regulator PhoB [K07657]
* PF049_13365: cytochrome c family protein [K08738]
* dctP (PF049_02765): TRAP-type transport system periplasmic protein [K11688]
* PF049_10535: response regulator [K13587; EC 2.7.13.3]
* PF049_03920: ferric reductase-like transmembrane domain-containing protein [K17247]
* PF049_08120: low molecular weight phosphotyrosine protein phosphatase [K25307; EC 3.1.3.48]
